# Xylene degradation - Bermanella marisrubri
KEGG pathway bmar00622
Organism: Bermanella marisrubri (Prokaryotes > Bacteria > other Gammaproteobacteria > Bermanella)
Genes are placed on KEGG's reference pathway by orthology. The organism may not use every step.
Only part of this genome's gene assignments is listed here.
Class: Metabolism > Xenobiotics biodegradation and metabolism

[Reactions]
* 2-Hydroxy-5-methyl-cis,cis-muconate <=> 2-Oxo-5-methyl-cis-muconate (R05389, EC 5.3.2.6). Catalysed by 4-oxalocrotonate tautomerase: HF888_06940.
